Organism: Medicago truncatula

Inferred computationally, by protein orthology, from the curated rice pathway; names of forms and residue numbers follow that pathway's proteins.

Steps in order:

Reaction 1: chorismate mutase
Equation: CRSM [plastid stroma] -> prephenate [cytosol]
Catalyst: chorismate mutase [cytosol], chorismate mutase activity (EC 5.4.99.5)
Where:
  CRSM = chorismic acid
  prephenate = prephenic acid
  chorismate mutase = any of Homologues of chorismate mutase (LOC_OS02G08410.1), Homologues of chorismate mutase (LOC_OS01G55870.1), LOC11428755
  Homologues of chorismate mutase (LOC_OS02G08410.1) = any of LOC11428755, gene19160
  Homologues of chorismate mutase (LOC_OS01G55870.1) = any of LOC25495318, LOC11412814
Followed by: step 2

Reaction 2: prephenate dehydratase
Equation: prephenate -> phenylpyruvate + H2O + CO2
Compartment: cytosol
Catalyst: prephenate dehydratase, prephenate dehydratase activity (EC 4.2.1.51)
Where:
  phenylpyruvate = keto-phenylpyruvic acid
  prephenate dehydratase = any of LOC11438633, LOC11412114
Followed by: step 3

Reaction 3: aromatic amino acid transferase
Equation: phenylpyruvate + L-Glu -> L-Phe + 2OG
Compartment: cytosol
Catalyst: Homologues of aminotransferase / tyrosine transaminase, aromatic-amino-acid:2-oxoglutarate transaminase activity (EC 2.6.1.57)
Where:
  L-Glu = L-glutamate(1-)
  L-Phe = L-phenylalanine zwitterion
  2OG = 2-oxoglutarate(2-)
  Homologues of aminotransferase / tyrosine transaminase = any of LOC25487689, LOC11406369
Leads on, in another pathway, to: Conversion of cytosolic phenylpyruvate into phenylacetaldehyde; Phenylalanine ammonia-lyase

Participating genes (8): LOC11406369, LOC11412114, LOC11412814, LOC11428755, LOC11438633, LOC25487689, LOC25495318, gene19160

Pathway: Phenylalanine biosynthesis I
Plant Reactome R-MTR-1119389; GO: obsolete L-phenylalanine biosynthetic process from chorismate via phenylpyruvate (GO:0033585)

Part of: Amino acid biosynthesis